One subsystem of Minicystis-rosea (paromita98/RECONSTRUCTION-OF-GENOME-SCALE-METABOLIC-MODEL), a genome-scale metabolic model of Minicystis rosea: 4 reactions and 8 genes.

1. Choline:(PQQ) 1-oxidoreductase, EC 1.1.99.1
   Choline + Pyrroloquinoline-quinone → Betaine aldehyde + PQQH2  (cytosol)
   Genes: NZ_CP016211_1_6205706_6207178

2. p-cumic alcohol:NAD+ oxidoreductase, EC 1.2.1.8
   H2O + Betaine aldehyde + NAD → 2 H+ + NADH + BET  (cytosol)
   Genes: NZ_CP016211_1_13020387_13018873 or NZ_CP016211_1_14442809_14441385 or NZ_CP016211_1_15299171_15297720 or NZ_CP016211_1_15517280_15515829 or NZ_CP016211_1_2927621_2926167 or NZ_CP016211_1_6107594_6108952 or NZ_CP016211_1_6205706_6207178 or NZ_CP016211_1_6728941_6727532

3. p-Cumic alcohol:NADP+ oxidoreductase, EC 1.2.1.8
   H2O + Betaine aldehyde + NADP ⇌ 2 H+ + NADPH + BET  (cytosol)
   Genes: NZ_CP016211_1_13020387_13018873 or NZ_CP016211_1_14442809_14441385 or NZ_CP016211_1_15299171_15297720 or NZ_CP016211_1_15517280_15515829 or NZ_CP016211_1_2927621_2926167 or NZ_CP016211_1_6107594_6108952 or NZ_CP016211_1_6205706_6207178 or NZ_CP016211_1_6728941_6727532

4. Choline 1-oxidoreductase, EC 1.1.99.1
   H2O + Betaine aldehyde + Pyrroloquinoline-quinone → H+ + BET + PQQH2  (cytosol)
   Genes: NZ_CP016211_1_6205706_6207178

Genes: NZ_CP016211_1_13020387_13018873, NZ_CP016211_1_14442809_14441385, NZ_CP016211_1_15299171_15297720, NZ_CP016211_1_15517280_15515829, NZ_CP016211_1_2927621_2926167, NZ_CP016211_1_6107594_6108952, NZ_CP016211_1_6205706_6207178, NZ_CP016211_1_6728941_6727532

Subsystem: glycine betaine biosynthesis I (Gram-negative bacteria)